# Thiamine metabolism - Acanthamoeba castellanii
KEGG pathway acan00730
Organism: Acanthamoeba castellanii (Eukaryotes > Protists > Amoebozoa > Acanthamoeba)
Projected from a reference pathway through KEGG orthologs, so not all of it need apply to this organism.
Class: Metabolism > Metabolism of cofactors and vitamins

Reactions:
  4-Amino-5-hydroxymethyl-2-methylpyrimidine diphosphate + 2-(2-Carboxy-4-methylthiazol-5-yl)ethyl phosphate => Thiamin monophosphate. 4-Amino-5-hydroxymethyl-2-methylpyrimidine diphosphate + 2-(2-Carboxy-4-methylthiazol-5-yl)ethyl phosphate <=> Thiamin monophosphate + Diphosphate + CO2 (R10712, EC 2.5.1.3). Catalysed by thiamine-phosphate diphosphorylase / hydroxyethylthiazole kinase: ACA1_061790.
  Thiamin monophosphate => Thiamine. Thiamin monophosphate + H2O <=> Thiamine + Orthophosphate (R02135, EC 3.1.3.1, 3.1.3.100). Catalysed by alkaline phosphatase: ACA1_194910, ACA1_373910; thiamine phosphate phosphatase / amino-HMP aminohydrolase: ACA1_400180.
  Thiamine => Thiamin diphosphate. ATP + Thiamine <=> AMP + Thiamin diphosphate (R00619, EC 2.7.6.2). Catalysed by thiamine pyrophosphokinase: ACA1_050760, ACA1_225950.
  5-(2-Hydroxyethyl)-4-methylthiazole => 4-Methyl-5-(2-phosphooxyethyl)thiazole. ATP + 5-(2-Hydroxyethyl)-4-methylthiazole <=> ADP + 4-Methyl-5-(2-phosphooxyethyl)thiazole (R04448, EC 2.7.1.50). Catalysed by thiamine-phosphate diphosphorylase / hydroxyethylthiazole kinase: ACA1_061790.
  4-Amino-5-hydroxymethyl-2-methylpyrimidine diphosphate + 4-Methyl-5-(2-phosphooxyethyl)thiazole => Thiamin monophosphate. 4-Amino-5-hydroxymethyl-2-methylpyrimidine diphosphate + 4-Methyl-5-(2-phosphooxyethyl)thiazole <=> Diphosphate + Thiamin monophosphate (R03223, EC 2.5.1.3). Catalysed by thiamine-phosphate diphosphorylase / hydroxyethylthiazole kinase: ACA1_061790.
  Thiamin diphosphate => Thiamin monophosphate. Thiamin diphosphate + H2O <=> Thiamin monophosphate + Orthophosphate (R00615, EC 3.6.1.15). Catalysed by nucleoside-triphosphatase: ACA1_129220.
  Thiamin diphosphate => Thiamin triphosphate. Thiamin diphosphate + ADP <=> Thiamin triphosphate + AMP (R11319, EC 2.7.4.3). Catalysed by adenylate kinase: ACA1_071780, ACA1_266220, ACA1_391490.
  4-Amino-5-aminomethyl-2-methylpyrimidine => 4-Amino-5-hydroxymethyl-2-methylpyrimidine. 4-Amino-5-aminomethyl-2-methylpyrimidine + H2O <=> 4-Amino-5-hydroxymethyl-2-methylpyrimidine + Ammonia (R09993, EC 3.5.99.-). Catalysed by thiamine phosphate phosphatase / amino-HMP aminohydrolase: ACA1_400180.
  [Enzyme]-cysteine + L-Cysteine => [Enzyme]-S-sulfanylcysteine. [Enzyme]-cysteine + L-Cysteine <=> [Enzyme]-S-sulfanylcysteine + L-Alanine (R07460, EC 2.8.1.7). Catalysed by cysteine desulfurase: ACA1_053880.
